One subsystem of AGORA2 Enterococcus faecalis ERR2221341, a genome-scale metabolic model of Enterococcus faecalis ERR2221341, version 2.01: 3 reactions and 3 genes.

1. 4-Hydroxy-L-threonine synthase, EC 4.2.3.1
   H2O + O-Phospho-4-hydroxy-L-threonine → 4-Hydroxy-L-threonine + phosphate  (cytosol)
   Genes: ERR2221341.contigs.RAST.CDS.1619

2. Erythrose 4-phosphate dehydrogenase, EC 1.2.1.72
   D-Erythrose 4-phosphate + H2O + NAD+ ⇌ 4-Phospho-D-erythronate + 2 H+ + NADH  (cytosol)
   Genes: ERR2221341.contigs.RAST.CDS.2483 or ERR2221341.contigs.RAST.CDS.2105

3. Pyridoxal Kinase, EC 2.7.1.35
   ATP + Pyridoxal → ADP + H+ + Pyridoxal 5-phosphate  (cytosol)

Subsystem: Vitamin B6 metabolism